Glycerol fermentation in Naumovozyma dairenensis CBS 421

Class: Polyol metabolism. Proteins placed by automatic annotation (unreviewed entries).

Sub-pathway: glycerone phosphate from glycerol (oxidative route)
Step 2 of 2: glycerone kinase (EC 2.7.1.29); triokinase (EC 2.7.1.28). Genes: NDAI0D03110 (NDAI_0D03110, G0WA14)
  dihydroxyacetone + ATP = dihydroxyacetone phosphate + ADP + H(+) [RHEA:15773]
  D-glyceraldehyde + ATP = D-glyceraldehyde 3-phosphate + ADP + H(+) [RHEA:13941]
